Organism: Carpinus fangiana
Source: MapMan bin assignment (PLAZA 5.0)

Coat protein II (COPII) coatomer machinery (22):
Cfa002125, Cfa003660, Cfa005812, Cfa006689, Cfa006741, Cfa008393, Cfa008618, Cfa008666, Cfa010617, Cfa010618, Cfa010830, Cfa011147, Cfa012721, Cfa015343, Cfa015344, Cfa021231, Cfa022195, Cfa022633, Cfa023413, Cfa024949, Cfa025337, Cfa026486

Protein cargo receptor activities (7):
Cfa008934, Cfa015999, Cfa008429, Cfa014214, Cfa016910, Cfa012028, Cfa005524

Tethering (7):
Cfa020846, Cfa024495, Cfa006729, Cfa008547, Cfa006508, Cfa006506, Cfa020410

MapMan bin: Vesicle trafficking > ER export trafficking
Identifier: 22.1
Parent bin: Vesicle trafficking
Child terms with annotated genes: Vesicle trafficking > ER export trafficking > Coat protein II (COPII) coatomer machinery (22); Vesicle trafficking > ER export trafficking > protein cargo receptor activities (7); Vesicle trafficking > ER export trafficking > vesicle tethering (7)
